Pathway: Aminoacyl-tRNA biosynthesis - Mesorhizobium onobrychidis
KEGG pathway moh00970
Organism: Mesorhizobium onobrychidis (Prokaryotes > Bacteria > Alphaproteobacteria > Mesorhizobium)
The steps and any description are KEGG's general ones. This genome's genes are matched to them by orthology.
Class: Genetic Information Processing > Translation

## Reactions
* L-Asparaginyl-tRNA(Asn) => L-Aspartyl-tRNA(Asn). L-Asparaginyl-tRNA(Asn) + L-Glutamate + Orthophosphate + ADP <=> L-Aspartyl-tRNA(Asn) + L-Glutamine + ATP + H2O (R04212, EC 6.3.5.6). Catalysed by aspartyl-tRNA(Asn)/glutamyl-tRNA(Gln) amidotransferase subunit A: IHQ72_09085, gatA (IHQ72_20560); aspartyl-tRNA(Asn)/glutamyl-tRNA(Gln) amidotransferase subunit B: gatB (IHQ72_22995); aspartyl-tRNA(Asn)/glutamyl-tRNA(Gln) amidotransferase subunit C: gatC (IHQ72_20550).
* Glutaminyl-tRNA => L-Glutamyl-tRNA(Gln). Glutaminyl-tRNA + L-Glutamate + Orthophosphate + ADP <=> L-Glutamyl-tRNA(Gln) + L-Glutamine + ATP + H2O (R03905, EC 6.3.5.7). Catalysed by aspartyl-tRNA(Asn)/glutamyl-tRNA(Gln) amidotransferase subunit A: IHQ72_09085, gatA; aspartyl-tRNA(Asn)/glutamyl-tRNA(Gln) amidotransferase subunit B: gatB; aspartyl-tRNA(Asn)/glutamyl-tRNA(Gln) amidotransferase subunit C: gatC.
* L-Glutamate => L-Glutamyl-tRNA(Glu). tRNA(Glu) + L-Glutamate + ATP <=> L-Glutamyl-tRNA(Glu) + Diphosphate + AMP (R05578, EC 6.1.1.17). Catalysed by glutamyl-tRNA synthetase: IHQ72_20020, IHQ72_20725.

## Other genes on the map
* IHQ72_01065: tRNA-Ala [K14218]
* IHQ72_05175: tRNA-Ala [K14218]
* IHQ72_07890: tRNA-Ala [K14218]
* IHQ72_10000: tRNA-Ala [K14218]
* IHQ72_02170: tRNA-Arg [K14219]
* IHQ72_02260: tRNA-Arg [K14219]
* IHQ72_02770: tRNA-Arg [K14219]
* IHQ72_07160: tRNA-Arg [K14219]
* IHQ72_25450: tRNA-Arg [K14219]
* IHQ72_19155: tRNA-Asn [K14220]
* IHQ72_23715: tRNA-Asp [K14221]
* IHQ72_19165: tRNA-Cys [K14222]
* IHQ72_15835: tRNA-Gln [K14223]
* IHQ72_24575: tRNA-Gln [K14223]
* IHQ72_28825: tRNA-Gln [K14223]
* IHQ72_06620: tRNA-Glu [K14224]
* IHQ72_19575: tRNA-Glu [K14224]
* IHQ72_04095: tRNA-Gly [K14225]
* IHQ72_22615: tRNA-Gly [K14225]
* IHQ72_35125: tRNA-Gly [K14225]
* IHQ72_08645: tRNA-His [K14226]
* IHQ72_07885: tRNA-Ile [K14227]
* IHQ72_09995: tRNA-Ile [K14227]
* IHQ72_03605: tRNA-Leu [K14228]
* IHQ72_07655: tRNA-Leu [K14228]
* IHQ72_09965: tRNA-Leu [K14228]
* IHQ72_17640: tRNA-Leu [K14228]
* IHQ72_19355: tRNA-Leu [K14228]
* IHQ72_23160: tRNA-Leu [K14228]
* IHQ72_17430: tRNA-Lys [K14229]
* IHQ72_20470: tRNA-Lys [K14229]
* IHQ72_07905: tRNA-Met [K14230]
* IHQ72_10015: tRNA-Met [K14230]
* IHQ72_11425: tRNA-Met [K14230]
* IHQ72_12690: tRNA-Ile [K14230]
* IHQ72_08215: tRNA-Phe [K14231]
* IHQ72_24225: tRNA-Pro [K14232]
* IHQ72_25465: tRNA-Pro [K14232]
* IHQ72_26700: tRNA-Pro [K14232]
* IHQ72_05575: tRNA-Ser [K14233]
* IHQ72_09735: tRNA-Ser [K14233]
* IHQ72_09970: tRNA-Ser [K14233]
* IHQ72_19565: tRNA-Ser [K14233]
* IHQ72_21960: tRNA-Ser [K14233]
* IHQ72_26240: tRNA-Ser [K14233]
* IHQ72_00375: tRNA-Thr [K14234]
* IHQ72_08265: tRNA-Thr [K14234]
* IHQ72_22675: tRNA-Thr [K14234]
* IHQ72_22685: tRNA-Thr [K14234]
* IHQ72_22575: tRNA-Trp [K14235]
* IHQ72_09975: tRNA-Tyr [K14236]
* IHQ72_22620: tRNA-Tyr [K14236]
* IHQ72_10190: tRNA-Val [K14237]
* IHQ72_21470: tRNA-Val [K14237]
* IHQ72_23710: tRNA-Val [K14237]
* IHQ72_10645: tRNA-Sec [K14238]
